A KEGG organism pathway
Organism: Hyphobacterium sp. CCMP332 (Prokaryotes > Bacteria > Alphaproteobacteria > Hyphobacterium)
Projected from a reference pathway through KEGG orthologs, so not all of it need apply to this organism.

Reaction sequence 1
1. UDP-glucose => UDP-glucuronate. UDP-glucose + H2O + 2 NAD+ <=> UDP-glucuronate + 2 NADH + 2 H+ (R00286, EC 1.1.1.22). Catalysed by UDPglucose 6-dehydrogenase: HXX25_00065.
2. UDP-glucuronate <=> UDP-D-galacturonate (R01385, EC 5.1.3.6). Catalysed by UDP-glucuronate 4-epimerase: HXX25_00225.

Further reactions
L-Gulonate <=> L-Gulono-1,4-lactone. L-Gulono-1,4-lactone + H2O <=> L-Gulonate (R02933, EC 3.1.1.17). Catalysed by gluconolactonase: HXX25_10360.

Name of this pathway: Ascorbate and aldarate metabolism - Hyphobacterium sp. CCMP332
KEGG pathway hyt00053
Class: Metabolism > Carbohydrate metabolism

Modules complete in this genome
UDP-GlcA/GalA biosynthesis, UDP-Glc => UDP-GlcA => UDP-GalA (M00999)
